MapMan bin: Coenzyme metabolism > lipoic acid biosynthesis
Species: Capsicum annuum
Database: MapMan bin assignment (PLAZA 5.0)
Identifier: 7.15
Parent bin: Coenzyme metabolism
Child terms with annotated genes: Coenzyme metabolism > lipoic acid biosynthesis > lipoate synthase (1); Coenzyme metabolism > lipoic acid biosynthesis > lipoyltransferase (3)

Coenzyme metabolism > lipoic acid biosynthesis > lipoate synthase (1):
CAN.G996.12

Coenzyme metabolism > lipoic acid biosynthesis > lipoyltransferase (3):
- CAN.G1058.18
- CAN.G371.115
- CAN.G1058.20
